Tryptophan metabolism in Clostridium hathewayi 12489931
Subsystem of AGORA2 Clostridium hathewayi 12489931, a genome-scale metabolic model of Clostridium hathewayi 12489931, version 2.01. It holds 9 reactions and 8 genes.

reaction | equation | compartment | EC | gene rule | PMID
ANS: anthranilate synthase | chorismate + L-glutamine -> anthranilate + L-glutamate + H+ + Pyruvate | cytosol | 4.1.3.27 | 999412.4.peg.2455 or 999412.4.peg.2456 | -
ANPRT: anthranilate phosphoribosyltransferase | anthranilate + 5-Phospho-alpha-D-ribose 1-diphosphate -> Diphosphate + N-(5-Phospho-D-ribosyl)anthranilate | cytosol | 2.4.2.18 | 999412.4.peg.2454 | -
PRAI: phosphoribosylanthranilate isomerase | N-(5-Phospho-D-ribosyl)anthranilate <-> 1-(2-Carboxyphenylamino)-1-deoxy-D-ribulose 5-phosphate | cytosol | 5.3.1.24 | 999412.4.peg.2452 | -
IGPS: indole-3-glycerol-phosphate synthase | 1-(2-Carboxyphenylamino)-1-deoxy-D-ribulose 5-phosphate + H+ -> C-(3-Indolyl)-glycerol 3-phosphate + CO2 + H2O | cytosol | 4.1.1.48 | 999412.4.peg.2453 | -
TRPS1: tryptophan synthase (indoleglycerol phosphate) | C-(3-Indolyl)-glycerol 3-phosphate + L-serine -> Glyceraldehyde 3-phosphate + H2O + L-tryptophan | cytosol | 4.2.1.20 | 999412.4.peg.2450 or 999412.4.peg.2451 | -
TRPTA: tryptophan transaminase | 2-Oxoglutarate + L-tryptophan <-> L-glutamate + Indolepyruvate | cytosol | 2.6.1.27 | 999412.4.peg.3551 | -
TRPS3: tryptophan synthase (indoleglycerol phosphate) | C-(3-Indolyl)-glycerol 3-phosphate -> Glyceraldehyde 3-phosphate + Indole | cytosol | 4.1.2.8, 4.2.1.20 | 999412.4.peg.2450 or 999412.4.peg.2451 | -
TRPS2: tryptophan synthase (indole) | Indole + L-serine -> H2O + L-tryptophan | cytosol | 4.2.1.122, 4.2.1.20 | 999412.4.peg.2450 or 999412.4.peg.2451 | -
ANS2: anthranilate synthase 2 | chorismate + Ammonium -> anthranilate + H2O + H+ + Pyruvate | cytosol | 4.1.3.27 | 999412.4.peg.2455 or 999412.4.peg.2456 | -

Genes: 999412.4.peg.2454, 999412.4.peg.2455, 999412.4.peg.2456, 999412.4.peg.2453, 999412.4.peg.2452, 999412.4.peg.2450, 999412.4.peg.2451, 999412.4.peg.3551